Organism: Pannonibacter indicus. Proteins placed by automatic annotation (unreviewed entries).

Member: glucosamine-1-phosphate N-acetyltransferase (EC 2.3.1.157); UDP-N-acetylglucosamine diphosphorylase (EC 2.7.7.23). Genes: glmU (Ga0061067_11317, A0A0K6I7V9)
  alpha-D-glucosamine 1-phosphate + acetyl-CoA = N-acetyl-alpha-D-glucosamine 1-phosphate + CoA + H(+) [RHEA:13725]
  N-acetyl-alpha-D-glucosamine 1-phosphate + UTP + H(+) = UDP-N-acetyl-alpha-D-glucosamine + diphosphate [RHEA:13509]
Member: UDP-3-O-(3-hydroxymyristoyl)glucosamine N-acyltransferase (EC 2.3.1.191). Genes: lpxD (Ga0061067_10438, A0A0K6HXF2)
  a UDP-3-O-[(3R)-3-hydroxyacyl]-alpha-D-glucosamine + a (3R)-hydroxyacyl-[ACP] = a UDP-2-N,3-O-bis[(3R)-3-hydroxyacyl]-alpha-D-glucosamine + holo-[ACP] + H(+) [RHEA:53836]

Pathway: LPS lipid A biosynthesis (bacterial outer membrane biogenesis) in Pannonibacter indicus.
